One subsystem of EMBL GEMs Rubellimicrobium mesophilum DSM 19309, a genome-scale metabolic model of Rubellimicrobium mesophilum DSM 19309: 3 reactions and 2 genes.
The model file names no subsystems; reactions are grouped by the subsystem or pathway that their identifiers have in BiGG, VMH, KEGG or MetaCyc, so a group may be only a fragment of its pathway.

1. 2 Methylprop 2 enoyl CoA  2 Methylbut 2 enoyl CoA, EC 4.2.1.17
   H2O + Trans-2-Methylbut-2-enoyl-CoA <-> (S)-3-Hydroxy-2-methylbutyryl-CoA  (cytosol)
   Genes: WP_037277780.1

2. 3 hydroxyacyl CoA dehydrogenase  2 Methylacetoacetyl CoA, EC 1.1.1.35
   NAD+ + (S)-3-Hydroxy-2-methylbutyryl-CoA <-> H+ + NADH + 2-Methyl-3-acetoacetyl-CoA  (cytosol)

3. 2-Methylacetyl-CoA thiolase, EC 2.3.1.9
   CoA + 2-Methyl-3-acetoacetyl-CoA -> Acetyl-CoA + Propanoyl-CoA  (cytosol)
   Genes: WP_037278052.1

Genes: WP_037277780.1, WP_037278052.1

Subsystem: Valine, leucine and isoleucine degradation